Organism: Oryza sativa ssp. indica
Source: MapMan bin assignment (PLAZA 5.0)

Photoreceptor (4):
OsR498G0204159700.01, OsR498G0204349900.01, OsR498G0408676900.01, OsR498G0613111800.01

Transcriptional regulator (12):
OsR498G0102568600.01, OsR498G0204616600.01, OsR498G0306980400.01, OsR498G0307227200.01, OsR498G0408230800.01, OsR498G0612093100.01, OsR498G0713680600.01, OsR498G0816351900.01, OsR498G0816537200.01, OsR498G0917757000.01, OsR498G0917783800.01, OsR498G1120027100.01

Inhibitor (2):
OsR498G0203997700.01, OsR498G0408525300.01

MapMan bin: External stimuli response > light > UV-A/blue light > cryptochrome-mediated photoperception
Identifier: 26.1.2.1
Parent bin: External stimuli response > light > UV-A/blue light
Child terms with annotated genes: External stimuli response > light > UV-A/blue light > cryptochrome-mediated photoperception > cryptochrome photoreceptor (CRY) (4); External stimuli response > light > UV-A/blue light > cryptochrome-mediated photoperception > transcriptional regulator (CIB) (12); External stimuli response > light > UV-A/blue light > cryptochrome-mediated photoperception > cryptochrome-signalling inhibitor (BIC) (2)
